FMN biosynthesis in Deinococcus reticulitermitis

Class: Cofactor biosynthesis. Proteins placed by automatic annotation (unreviewed entries).

Sub-pathway: FMN from riboflavin (ATP route)
Step 1 of 1: riboflavin kinase (EC 2.7.1.26); FAD synthase (EC 2.7.7.2). Genes: SAMN04488058_103128 (A0A1H6VCW1)
  riboflavin + ATP = FMN + ADP + H(+) [RHEA:14357]
  FMN + ATP + H(+) = FAD + diphosphate [RHEA:17237]
